Organism: Pantoea wallisii. Proteins placed by automatic annotation (unreviewed entries).

Sub-pathway: phosphatidylethanolamine from CDP-diacylglycerol
Step 2 of 2: phosphatidylserine decarboxylase (EC 4.1.1.65). Genes: psd (HA48_15300, A0A1X1D6L5)
  a 1,2-diacyl-sn-glycero-3-phospho-L-serine + H(+) = a 1,2-diacyl-sn-glycero-3-phosphoethanolamine + CO2 [RHEA:20828]

Pathway: phosphatidylethanolamine biosynthesis (phospholipid metabolism) in Pantoea wallisii.
